Organism: Thermanaerosceptrum fracticalcis. Proteins placed by automatic annotation (unreviewed entries).

Member: UDP-glucose 4-epimerase (EC 5.1.3.2). Genes: galE (BR63_12720, A0A7G6E4T9)
  UDP-alpha-D-glucose = UDP-alpha-D-galactose [RHEA:22168]

Pathway: galactose metabolism (carbohydrate metabolism) in Thermanaerosceptrum fracticalcis.
